L-glutamine biosynthesis III in Saccharina latissima
Subsystem of 16bestgem Saccharina latissima FEMALE, a genome-scale metabolic model of Saccharina latissima. It holds 6 reactions and 11 genes.

1. IDH (ambiguous)
   D-threo-isocitrate + NADP+ <-> 2-oxoglutarate + CO2 + NADPH  (cytosol)
   Genes: S_latissima_F_contig23_7114_1

2. L-glutamate:ferredoxin oxidoreductase (transaminating)
   2 a reduced ferredoxin [iron-sulfur] cluster + 2 H+ + 2-oxoglutarate + L-glutamine -> 2 L-glutamate + 2 an oxidized ferredoxin [iron-sulfur] cluster  (cytosol)
   Genes: (S_latissima_F_contig125_1902_1) or (S_latissima_F_contig617_13980_1) or (S_latissima_F_contig640_14211_1) or (S_latissima_F_contig868_16542_1)

3. Beta-ketoglutaric-isocitric carboxylase
   D-threo-isocitrate + NAD+ -> 2-oxoglutarate + CO2 + NADH  (cytosol)
   Genes: S_latissima_F_contig2420_7607_1 and S_latissima_F_contig2420_7608_1

4. ATP:pyruvate,orthophosphate phosphotransferase
   pyruvate + phosphate + ATP <-> H+ + phosphoenolpyruvate + AMP + diphosphate  (cytosol)
   Genes: S_latissima_F_contig27_8405_1

5. PEP carboxylase
   phosphoenolpyruvate + hydrogencarbonate -> phosphate + oxaloacetate  (cytosol)
   Genes: (S_latissima_F_contig18_5036_1) or (S_latissima_F_contig380_10813_1)

6. Citrate oxaloacetate-lyase ((pro-3S)-CH2COO- -> acetyl-CoA)
   acetyl-CoA + H2O + oxaloacetate -> citrate + CoA + H+  (cytosol)
   Genes: predicted_D_dichotoma_M_contig952_20241_1_vs_S-latissima_F_contig1977;predicted_S_ischiensis_contig22_6588_1_vs_S-latissima_F_contig1977;predicted_Ecto_sp6_S_contig78_16835_1_vs_S-latissima_F_contig1977;predicted_S_promiscuus_M_contig2_5413_1_vs_S-latissima_F_contig1977;predicted_C_linearis_contig27_6859_1_vs_S-latissima_F_contig1977;predicted_UNPIN0013CG0610_vs_S-latissima_F_contig1977;predicted_F_serratus_M_contig5_14778_1_vs_S-latissima_F_contig1977;predicted_Ec_01_009750_1_vs_S-latissima_F_contig1977;predicted_P_littoralis_Contig67_42_1_vs_S-latissima_F_contig1977;predicted_E_fasciculatus_M_contig137_3091_1_vs_S-latissima_F_contig1977;predicted_A_nodosum_M_contig1368_13_1_vs_S-latissima_F_contig1977;predicted_SJ02212_vs_S-latissima_F_contig1977;predicted_D_herbacea_M_contig6_13239_1_vs_S-latissima_F_contig1977;predicted_E_crouaniorum_2c_M_contig23_7004_1_vs_S-latissima_F_contig1977;predicted_P_fluviatile_contig33_7830_1_vs_S-latissima_F_contig1977;predicted_E_siliculosus_1a_M_contig6_13847_1_vs_S-latissima_F_contig1977;predicted_P_lacustris_contig372_9600_1_vs_S-latissima_F_contig1977